L-threonine degradation via oxydo-reductase pathway in Chryseobacterium oncorhynchi

Class: Amino-acid degradation. Proteins placed by automatic annotation (unreviewed entries).

Sub-pathway: glycine from L-threonine
Step 2 of 2: glycine C-acetyltransferase (EC 2.3.1.29). Genes: kbl (C1638_008505, A0A316X1T4)
  glycine + acetyl-CoA = (2S)-2-amino-3-oxobutanoate + CoA [RHEA:20736]
